# Peroxisome - Proteiniclasticum sp. QWL-01
KEGG pathway proq04146
Organism: Proteiniclasticum sp. QWL-01 (Prokaryotes > Bacteria > Clostridia > Proteiniclasticum)
The steps and any description are KEGG's general ones. This genome's genes are matched to them by orthology.
Only part of this genome's gene assignments is listed here.
Class: Cellular Processes > Transport and catabolism

Peroxisomes are essential organelles that play a key role in redox signalling and lipid homeostasis. They contribute to many crucial metabolic processes such as fatty acid oxidation, biosynthesis of ether lipids and free radical detoxification. The biogenesis of peroxisomes starts with the early peroxins PEX3, PEX16 and PEX19 and proceeds via several steps. The import of membrane proteins into peroxisomes needs PEX19 for recognition, targeting and insertion via docking at PEX3. Matrix proteins in the cytosol are recognized by peroxisomal targeting signals (PTS) and transported to the docking complex at the peroxisomal membrane. Peroxisomes' deficiencies lead to severe and often fatal inherited peroxisomal disorders (PD). PDs are usually classified in two groups. The first group is disorders of peroxisome biogenesis which include Zellweger syndrome, and the second group is single peroxisomal enzyme deficiencies.

Genes:
nudC (P6M73_16535): NAD+ diphosphatase [K03426; EC 3.6.1.22]
